Pyrimidine metabolism in Devosia psychrophila Cr7 05
Subsystem of EMBL GEMs Devosia psychrophila Cr7 05, a genome-scale metabolic model of Devosia psychrophila Cr7 05. It holds 3 reactions and 2 genes.
The model file names no subsystems; reactions are grouped by the subsystem or pathway that their identifiers have in BiGG, VMH, KEGG or MetaCyc, so a group may be only a fragment of its pathway.

1. ITP:cytidine 5'-phosphotransferase, EC 2.7.1.48
   Cytidine + ITP -> CMP + H+ + IDP  (cytosol)
   Genes: WP_046170767.1

2. Pyruvate kinase(5), EC 2.7.1.40
   H+ + IDP + Phosphoenolpyruvate -> ITP + Pyruvate  (cytosol)
   Genes: WP_046171280.1

3. Uridine kinase (ITP:Uridine), EC 2.7.1.48
   ITP + Uridine -> H+ + IDP + UMP  (cytosol)
   Genes: WP_046170767.1